A KEGG organism pathway
Organism: Martes martes (European pine marten)
Projected from a reference pathway through KEGG orthologs, so not all of it need apply to this organism.
Only part of this genome's gene assignments is listed here.

Reactions:
* OPC8-CoA => trans-2-Enoyl-OPC8-CoA. OPC8-CoA + FAD <=> trans-2-Enoyl-OPC8-CoA + FADH2 (R07888, EC 1.3.3.6). Catalysed by acyl-CoA oxidase: ACOX3 (308338200), ACOX1 (308356414).
* OPC6-CoA => trans-2-Enoyl-OPC6-CoA. OPC6-CoA + FAD <=> trans-2-Enoyl-OPC6-CoA + FADH2 (R07892, EC 1.3.3.6). Catalysed by acyl-CoA oxidase: ACOX3, ACOX1.
* OPC4-CoA => trans-2-Enoyl-OPC4-CoA. OPC4-CoA + FAD <=> trans-2-Enoyl-OPC4-CoA + FADH2 (R07896, EC 1.3.3.6). Catalysed by acyl-CoA oxidase: ACOX3, ACOX1.
* Phosphatidylcholine => (9Z,12Z,15Z)-Octadecatrienoic acid. Phosphatidylcholine + H2O <=> 1-Acyl-sn-glycero-3-phosphocholine + (9Z,12Z,15Z)-Octadecatrienoic acid (R07859, EC 3.1.1.4). Catalysed by secretory phospholipase A2: PLA2G12A (308338426), PLA2G2F (308341746), LOC308342230 (308342230), PLA2G2C (308342231), LOC308342232 (308342232), LOC308342233 (308342233), PLA2G1B (308354170), PLA2G3 (308354626), PLA2G12B (308354829), PLA2G10 (308359552); phospholipase B1, membrane-associated: PLB1 (308349725); cytosolic phospholipase A2: LOC308345627 (308345627), PLA2G4E (308346310), PLA2G4D (308346656), PLA2G4F (308346657), PLA2G4A (308356040); calcium-independent phospholipase A2: PLA2G6 (308348114).

This pathway is alpha-Linolenic acid metabolism - Martes martes (European pine marten).
KEGG pathway mmaq00592
Class: Metabolism > Lipid metabolism
